# Lipid metabolism > phytosterol biosynthesis > plant sterol pathway > sterol delta8-delta7 isomerase

Organism: Capsicum annuum
Source: MapMan bin assignment (PLAZA 5.0)

Genes assigned to this bin (1):
- CAN.G874.37

Identifier: 5.5.1.4
Parent bin: Lipid metabolism > phytosterol biosynthesis > plant sterol pathway
